Methane metabolism - Nibribacter ruber
KEGG pathway nib00680
Organism: Nibribacter ruber (Prokaryotes > Bacteria > Bacteroidota > Nibribacter)
Derived from the reference map by orthology, which does not show that the pathway is active here.
Class: Metabolism > Energy metabolism

Coenzyme M biosynthesis (module M00358, partly present):
1. Phosphoenolpyruvate => (2R)-O-Phospho-3-sulfolactate. (2R)-O-Phospho-3-sulfolactate <=> Sulfite + Phosphoenolpyruvate (R07476, EC 4.4.1.19). Catalysed by phosphosulfolactate synthase: GU926_15000.
2. (2R)-O-Phospho-3-sulfolactate => (2R)-3-Sulfolactate. (2R)-O-Phospho-3-sulfolactate + H2O <=> (2R)-3-Sulfolactate + Orthophosphate (R05789, EC 3.1.3.71). Catalysed by 2-phosphosulfolactate phosphatase: GU926_07675.
3. (2R)-3-Sulfolactate => 3-Sulfopyruvate. (2R)-3-Sulfolactate + NAD+ <=> 3-Sulfopyruvate + NADH + H+ (R07136, EC 1.1.1.37). Catalysed by malate dehydrogenase: mdh (GU926_07135).
4. 3-Sulfopyruvate => Sulfoacetaldehyde. Reaction R05774. No gene is listed for this step.
5. Sulfoacetaldehyde => Coenzyme M. Reaction R09153. No gene is listed for this step.

Serine biosynthesis, glycerate-3P => serine (module M00020, partly present):
1. 3-Phospho-D-glycerate => 3-Phosphonooxypyruvate. 3-Phospho-D-glycerate + NAD+ <=> 3-Phosphonooxypyruvate + NADH + H+ (R01513, EC 1.1.1.95). Catalysed by D-3-phosphoglycerate dehydrogenase / 2-oxoglutarate reductase: GU926_00820, serA (GU926_10535).
2. 3-Phosphonooxypyruvate => O-Phospho-L-serine. O-Phospho-L-serine + 2-Oxoglutarate <=> 3-Phosphonooxypyruvate + L-Glutamate (R04173, EC 2.6.1.52). Catalysed by phosphoserine aminotransferase: GU926_07400, GU926_10530.
3. O-Phospho-L-serine => L-Serine. Reaction R00582. No gene is listed for this step.

Formaldehyde assimilation, xylulose monophosphate pathway (module M00344, partly present):
1. Formaldehyde => Glycerone. Reaction R01440. No gene is listed for this step.
2. Glycerone => Glycerone phosphate. Reaction R01011. No gene is listed for this step.
3. Glycerone phosphate <=> D-Fructose 1,6-bisphosphate. D-Fructose 1,6-bisphosphate <=> Glycerone phosphate + D-Glyceraldehyde 3-phosphate (R01068, EC 4.1.2.13). Catalysed by fructose-bisphosphate aldolase, class II: fbaA (GU926_11995); fructose-bisphosphate aldolase, class I: GU926_08015.
4. D-Fructose 1,6-bisphosphate => D-Fructose 6-phosphate. D-Fructose 1,6-bisphosphate + H2O <=> D-Fructose 6-phosphate + Orthophosphate (R00762, EC 3.1.3.11). Catalysed by fructose-1,6-bisphosphatase I: GU926_07500, GU926_04415.

Further reactions:
  Glycine => L-Serine. 5,10-Methylenetetrahydrofolate + Glycine + H2O <=> Tetrahydrofolate + L-Serine (R00945, EC 2.1.2.1). Catalysed by glycine hydroxymethyltransferase: GU926_11645.
  2-Phospho-D-glycerate <=> Phosphoenolpyruvate. 2-Phospho-D-glycerate <=> Phosphoenolpyruvate + H2O (R00658, EC 4.2.1.11). Catalysed by enolase 1/2/3: GU926_15475.
  Oxaloacetate => (S)-Malate. (S)-Malate + NAD+ <=> Oxaloacetate + NADH + H+ (R00342, EC 1.1.1.37). Catalysed by malate dehydrogenase: mdh.
  Coenzyme M 7-mercaptoheptanoylthreonine-phosphate heterodisulfide => Coenzyme B + Coenzyme M. Coenzyme M 7-mercaptoheptanoylthreonine-phosphate heterodisulfide + Dihydromethanophenazine <=> Coenzyme B + Coenzyme M + Methanophenazine (R04540, EC 1.8.98.1). Catalysed by heterodisulfide reductase subunit D: GU926_12680.
  Acetate <=> Acetyl-CoA. ATP + Acetate + CoA <=> AMP + Diphosphate + Acetyl-CoA (R00235, EC 6.2.1.1). Catalysed by acetyl-CoA synthetase: acs (GU926_07700).
  D-Fructose 6-phosphate => D-Fructose 1,6-bisphosphate. ATP + D-Fructose 6-phosphate <=> ADP + D-Fructose 1,6-bisphosphate (R00756, EC 2.7.1.11). Catalysed by 6-phosphofructokinase 1: pfkA (GU926_04755); 6-phosphofructokinase 2: GU926_10925.
  L-Serine => 5,10-Methylenetetrahydromethanopterin. L-Serine + 5,6,7,8-Tetrahydromethanopterin <=> 5,10-Methylenetetrahydromethanopterin + Glycine + H2O (R09099, EC 2.1.2.1). Catalysed by glycine hydroxymethyltransferase: GU926_11645.
  2-Phospho-D-glycerate <=> 3-Phospho-D-glycerate (R01518, EC 5.4.2.11, 5.4.2.12). Catalysed by 2,3-bisphosphoglycerate-independent phosphoglycerate mutase: GU926_11805; 2,3-bisphosphoglycerate-dependent phosphoglycerate mutase: GU926_00870.
